Organism: Arenimonas metalli CF5-1. Proteins placed by automatic annotation (unreviewed entries).

Member: 6-carboxytetrahydropterin synthase (EC 4.1.2.50). Genes: N787_10580 (A0A091B4M2)
  7,8-dihydroneopterin 3'-triphosphate + H2O = 6-carboxy-5,6,7,8-tetrahydropterin + triphosphate + acetaldehyde + 2 H(+) [RHEA:27966]
Member: 7-carboxy-7-deazaguanine synthase (EC 4.3.99.3). Genes: queE (N787_09295, A0A091B3X3)
  6-carboxy-5,6,7,8-tetrahydropterin + H(+) = 7-carboxy-7-carbaguanine + NH4(+) [RHEA:27974]
Member: 7-cyano-7-deazaguanine synthase (EC 6.3.4.20). Genes: queC (N787_09300, A0A091BSB8)
  7-carboxy-7-carbaguanine + NH4(+) + 2 ATP = 7-cyano-7-carbaguanine + 2 AMP + 2 diphosphate + 2 H(+) [RHEA:27982]

Pathway: 7-cyano-7-deazaguanine biosynthesis (purine metabolism) in Arenimonas metalli CF5-1.
